Tetrahydrofolate interconversion in Tsukamurella spumae

Class: One-carbon metabolism. Proteins placed by automatic annotation (unreviewed entries).

Member: glycine hydroxymethyltransferase (EC 2.1.2.1). Genes: glyA (HF999_16885, A0A846X341)
  (6R)-5,10-methylene-5,6,7,8-tetrahydrofolate + glycine + H2O = (6S)-5,6,7,8-tetrahydrofolate + L-serine [RHEA:15481]
Member: methylenetetrahydrofolate reductase (NADH) (EC 1.5.1.54); methylenetetrahydrofolate reductase [NAD(P)H] (EC 1.5.1.20). Genes: metF (HF999_12455, A0A846X4D0)
  (6S)-5-methyl-5,6,7,8-tetrahydrofolate + NAD(+) = (6R)-5,10-methylene-5,6,7,8-tetrahydrofolate + NADH + H(+) [RHEA:19821]
Member: methylenetetrahydrofolate dehydrogenase (NADP(+)) (EC 1.5.1.5); methenyltetrahydrofolate cyclohydrolase (EC 3.5.4.9). Genes: folD (HF999_17470, A0A846X4V1)
  (6R)-5,10-methylene-5,6,7,8-tetrahydrofolate + NADP(+) = (6R)-5,10-methenyltetrahydrofolate + NADPH [RHEA:22812]
  (6R)-5,10-methenyltetrahydrofolate + H2O = (6R)-10-formyltetrahydrofolate + H(+) [RHEA:23700]
